Phenylalanine, tyrosine and tryptophan biosynthesis - Paenibacillus beijingensis
KEGG pathway pbj00400
Organism: Paenibacillus beijingensis (Prokaryotes > Bacteria > Bacilli > Paenibacillus)
Derived from the reference map by orthology, which does not show that the pathway is active here.
Class: Metabolism > Amino acid metabolism

Shikimate pathway, phosphoenolpyruvate + erythrose-4P => chorismate (module M00022, complete in this genome):
1. Phosphoenolpyruvate + D-Erythrose 4-phosphate => 2-Dehydro-3-deoxy-D-arabino-heptonate 7-phosphate. Phosphoenolpyruvate + D-Erythrose 4-phosphate + H2O <=> 2-Dehydro-3-deoxy-D-arabino-heptonate 7-phosphate + Orthophosphate (R01826, EC 2.5.1.54). Catalysed by 3-deoxy-7-phosphoheptulonate synthase: VN24_16340.
2. 2-Dehydro-3-deoxy-D-arabino-heptonate 7-phosphate => 3-Dehydroquinate. 2-Dehydro-3-deoxy-D-arabino-heptonate 7-phosphate <=> 3-Dehydroquinate + Orthophosphate (R03083, EC 4.2.3.4). Catalysed by 3-dehydroquinate synthase: VN24_24705.
3. 3-Dehydroquinate <=> 3-Dehydroshikimate. 3-Dehydroquinate <=> 3-Dehydroshikimate + H2O (R03084, EC 4.2.1.10). Catalysed by 3-dehydroquinate dehydratase II: VN24_25340.
4. 3-Dehydroshikimate <=> Shikimate. Shikimate + NADP+ <=> 3-Dehydroshikimate + NADPH + H+ (R02413, EC 1.1.1.25). Catalysed by shikimate dehydrogenase: VN24_18895, VN24_23650.
5. Shikimate => Shikimate 3-phosphate. ATP + Shikimate <=> ADP + Shikimate 3-phosphate (R02412, EC 2.7.1.71). Catalysed by shikimate kinase: VN24_19895.
6. Shikimate 3-phosphate <=> 5-O-(1-Carboxyvinyl)-3-phosphoshikimate. Phosphoenolpyruvate + Shikimate 3-phosphate <=> Orthophosphate + 5-O-(1-Carboxyvinyl)-3-phosphoshikimate (R03460, EC 2.5.1.19). Catalysed by 3-phosphoshikimate 1-carboxyvinyltransferase: VN24_19900.
7. 5-O-(1-Carboxyvinyl)-3-phosphoshikimate => Chorismate. 5-O-(1-Carboxyvinyl)-3-phosphoshikimate <=> Chorismate + Orthophosphate (R01714, EC 4.2.3.5). Catalysed by chorismate synthase: VN24_03505, VN24_24710.

Tryptophan biosynthesis, chorismate => tryptophan (module M00023, partly present):
1. Chorismate => Anthranilate. Chorismate + Ammonia <=> Anthranilate + Pyruvate + H2O (R00985, EC 4.1.3.27). Catalysed by anthranilate synthase component I: VN24_24695. Alternatively: Chorismate + L-Glutamine <=> Anthranilate + Pyruvate + L-Glutamate (R00986, EC 4.1.3.27). Catalysed by anthranilate synthase component I: VN24_24695.
2. Anthranilate <=> N-(5-Phospho-D-ribosyl)anthranilate. N-(5-Phospho-D-ribosyl)anthranilate + Diphosphate <=> Anthranilate + 5-Phospho-alpha-D-ribose 1-diphosphate (R01073, EC 2.4.2.18). Catalysed by anthranilate phosphoribosyltransferase: VN24_17435, VN24_24690.
3. N-(5-Phospho-D-ribosyl)anthranilate <=> 1-(2-Carboxyphenylamino)-1-deoxy-D-ribulose 5-phosphate (R03509, EC 5.3.1.24). Catalysed by phosphoribosylanthranilate isomerase: VN24_24680.
4. 1-(2-Carboxyphenylamino)-1-deoxy-D-ribulose 5-phosphate <=> Indoleglycerol phosphate. 1-(2-Carboxyphenylamino)-1-deoxy-D-ribulose 5-phosphate <=> Indoleglycerol phosphate + CO2 + H2O (R03508, EC 4.1.1.48). Catalysed by indole-3-glycerol phosphate synthase: VN24_24685.
5. Indoleglycerol phosphate <=> L-Tryptophan. L-Serine + Indoleglycerol phosphate <=> L-Tryptophan + D-Glyceraldehyde 3-phosphate + H2O (R02722, EC 4.2.1.20). Catalysed by tryptophan synthase alpha chain: VN24_05655, VN24_24670; tryptophan synthase beta chain: VN24_24675.

Phenylalanine biosynthesis, chorismate => phenylpyruvate => phenylalanine (module M00024, partly present):
1. Chorismate <=> Prephenate (R01715, EC 5.4.99.5). Catalysed by chorismate mutase: VN24_24700; chorismate mutase: VN24_17800.
2. Prephenate => Phenylpyruvate. Prephenate <=> Phenylpyruvate + H2O + CO2 (R01373, EC 4.2.1.51, 4.2.1.91). Catalysed by cyclohexadienyl dehydratase: VN24_09355; prephenate dehydratase: VN24_17815.
3. Phenylpyruvate <=> L-Phenylalanine. L-Phenylalanine + 2-Oxoglutarate <=> Phenylpyruvate + L-Glutamate (R00694, EC 2.6.1.1, 2.6.1.9). Catalysed by histidinol-phosphate aminotransferase: VN24_05765, VN24_21320; aspartate aminotransferase: VN24_20665.

Tyrosine biosynthesis, chorismate => HPP => tyrosine (module M00025, partly present):
1. Chorismate <=> Prephenate. Reaction R01715 (VN24_24700, VN24_17800), as in step 1 of module M00024.
2. Prephenate <=> 3-(4-Hydroxyphenyl)pyruvate. Prephenate + NAD+ <=> 3-(4-Hydroxyphenyl)pyruvate + CO2 + NADH + H+ (R01728, EC 1.3.1.12). Catalysed by prephenate dehydrogenase: VN24_24665.
3. 3-(4-Hydroxyphenyl)pyruvate <=> L-Tyrosine. L-Tyrosine + 2-Oxoglutarate <=> 3-(4-Hydroxyphenyl)pyruvate + L-Glutamate (R00734, EC 2.6.1.1, 2.6.1.9). Catalysed by histidinol-phosphate aminotransferase: VN24_05765, VN24_21320; aspartate aminotransferase: VN24_20665.

Further reactions:
* L-Arogenate => L-Phenylalanine. L-Arogenate <=> L-Phenylalanine + H2O + CO2 (R00691, EC 4.2.1.51, 4.2.1.91). Catalysed by cyclohexadienyl dehydratase: VN24_09355; prephenate dehydratase: VN24_17815.
* Indoleglycerol phosphate <=> Indole. Indoleglycerol phosphate <=> Indole + D-Glyceraldehyde 3-phosphate (R02340, EC 4.2.1.20). Catalysed by tryptophan synthase alpha chain: VN24_05655, VN24_24670; tryptophan synthase beta chain: VN24_24675.
* Indole => L-Tryptophan. L-Serine + Indole <=> L-Tryptophan + H2O (R00674, EC 4.2.1.20). Catalysed by tryptophan synthase alpha chain: VN24_05655, VN24_24670; tryptophan synthase beta chain: VN24_24675.

Modules complete in this genome:
* Shikimate pathway, phosphoenolpyruvate + erythrose-4P => chorismate (M00022)
